Tetrahydrofolate interconversion in Bordetella bronchiseptica RB50

Class: One-carbon metabolism. Proteins placed by automatic annotation (unreviewed entries).

Member: methylenetetrahydrofolate reductase (NADH) (EC 1.5.1.54); methylenetetrahydrofolate reductase [NAD(P)H] (EC 1.5.1.20). Genes: BB0200 (A0A0H3LLF9)
  (6S)-5-methyl-5,6,7,8-tetrahydrofolate + NAD(+) = (6R)-5,10-methylene-5,6,7,8-tetrahydrofolate + NADH + H(+) [RHEA:19821]
